Pathway: Purine metabolism - Phyllobacterium pellucidum
KEGG pathway pped00230
Organism: Phyllobacterium pellucidum (Prokaryotes > Bacteria > Alphaproteobacteria > Phyllobacterium)
Projected from a reference pathway through KEGG orthologs, so not all of it need apply to this organism.
Only part of this genome's gene assignments is listed here.
Class: Metabolism > Nucleotide metabolism

[De novo purine biosynthesis, PRPP + glutamine => IMP (module M00048, complete in this genome)]
1) 5-Phospho-alpha-D-ribose 1-diphosphate + L-Glutamine => 5-Phosphoribosylamine. 5-Phosphoribosylamine + Diphosphate + L-Glutamate <=> L-Glutamine + 5-Phospho-alpha-D-ribose 1-diphosphate + H2O (R01072, EC 2.4.2.14). Catalysed by amidophosphoribosyltransferase: purF (LLE51_008710).
2) 5-Phosphoribosylamine => 5'-Phosphoribosylglycinamide. ATP + 5-Phosphoribosylamine + Glycine <=> ADP + Orthophosphate + 5'-Phosphoribosylglycinamide (R04144, EC 6.3.4.13). Catalysed by phosphoribosylamine---glycine ligase: purD (LLE51_007165).
3) 5'-Phosphoribosylglycinamide => 5'-Phosphoribosyl-N-formylglycinamide. 10-Formyltetrahydrofolate + 5'-Phosphoribosylglycinamide <=> Tetrahydrofolate + 5'-Phosphoribosyl-N-formylglycinamide (R04325, EC 2.1.2.2). Catalysed by phosphoribosylglycinamide formyltransferase 1: purN (LLE51_008955).
4) 5'-Phosphoribosyl-N-formylglycinamide => 2-(Formamido)-N1-(5'-phosphoribosyl)acetamidine. ATP + 5'-Phosphoribosyl-N-formylglycinamide + L-Glutamine + H2O <=> ADP + Orthophosphate + 2-(Formamido)-N1-(5'-phosphoribosyl)acetamidine + L-Glutamate (R04463, EC 6.3.5.3). Catalysed by phosphoribosylformylglycinamidine synthase subunit PurS: purS (LLE51_013095); phosphoribosylformylglycinamidine synthase subunit PurQ / glutaminase: purQ (LLE51_013110); phosphoribosylformylglycinamidine synthase subunit PurL: purL (LLE51_008440).
5) 2-(Formamido)-N1-(5'-phosphoribosyl)acetamidine => Aminoimidazole ribotide. ATP + 2-(Formamido)-N1-(5'-phosphoribosyl)acetamidine <=> ADP + Orthophosphate + Aminoimidazole ribotide (R04208, EC 6.3.3.1). Catalysed by phosphoribosylformylglycinamidine cyclo-ligase: purM (LLE51_008960).
6) Aminoimidazole ribotide => 5-Carboxyamino-1-(5-phospho-D-ribosyl)imidazole. Reaction R07404.
7) 5-Carboxyamino-1-(5-phospho-D-ribosyl)imidazole <=> 1-(5-Phospho-D-ribosyl)-5-amino-4-imidazolecarboxylate. Reaction R07405.
8) 1-(5-Phospho-D-ribosyl)-5-amino-4-imidazolecarboxylate <=> 1-(5'-Phosphoribosyl)-5-amino-4-(N-succinocarboxamide)-imidazole. ATP + 1-(5-Phospho-D-ribosyl)-5-amino-4-imidazolecarboxylate + L-Aspartate <=> ADP + Orthophosphate + 1-(5'-Phosphoribosyl)-5-amino-4-(N-succinocarboxamide)-imidazole (R04591, EC 6.3.2.6). Catalysed by phosphoribosylaminoimidazole-succinocarboxamide synthase: LLE51_006355.
9) 1-(5'-Phosphoribosyl)-5-amino-4-(N-succinocarboxamide)-imidazole <=> 1-(5'-Phosphoribosyl)-5-amino-4-imidazolecarboxamide. 1-(5'-Phosphoribosyl)-5-amino-4-(N-succinocarboxamide)-imidazole <=> Fumarate + 1-(5'-Phosphoribosyl)-5-amino-4-imidazolecarboxamide (R04559, EC 4.3.2.2). Catalysed by adenylosuccinate lyase: purB (LLE51_013065).
10) 1-(5'-Phosphoribosyl)-5-amino-4-imidazolecarboxamide => 1-(5'-Phosphoribosyl)-5-formamido-4-imidazolecarboxamide. 10-Formyltetrahydrofolate + 1-(5'-Phosphoribosyl)-5-amino-4-imidazolecarboxamide <=> Tetrahydrofolate + 1-(5'-Phosphoribosyl)-5-formamido-4-imidazolecarboxamide (R04560, EC 2.1.2.3). Catalysed by phosphoribosylaminoimidazolecarboxamide formyltransferase / IMP cyclohydrolase: purH (LLE51_001860).
11) 1-(5'-Phosphoribosyl)-5-formamido-4-imidazolecarboxamide <=> IMP. IMP + H2O <=> 1-(5'-Phosphoribosyl)-5-formamido-4-imidazolecarboxamide (R01127, EC 3.5.4.10). Catalysed by phosphoribosylaminoimidazolecarboxamide formyltransferase / IMP cyclohydrolase: purH.

[Adenine ribonucleotide biosynthesis, IMP => ADP,ATP (module M00049, complete in this genome)]
1) IMP => N6-(1,2-Dicarboxyethyl)-AMP. Reaction R01135.
2) N6-(1,2-Dicarboxyethyl)-AMP => AMP. N6-(1,2-Dicarboxyethyl)-AMP <=> Fumarate + AMP (R01083, EC 4.3.2.2). Catalysed by adenylosuccinate lyase: purB.
3) AMP <=> ADP. Reaction R00127 or R00333.
4) ADP <=> ATP. ATP + NDP <=> ADP + Nucleoside triphosphate (R00331, EC 2.7.4.6). Catalysed by nucleoside-diphosphate kinase: ndk (LLE51_008880).

[Adenine ribonucleotide degradation, AMP => Urate (module M00958, partly present)]
1) AMP => IMP. Reaction R00181.
2) IMP => Inosine. IMP + H2O <=> Inosine + Orthophosphate (R01126, EC 3.1.3.5). Catalysed by 5'/3'-nucleotidase: surE (LLE51_012385).
3) From the substrate of step 1: AMP => Adenosine. AMP + H2O <=> Adenosine + Orthophosphate (R00183, EC 3.1.3.5). Catalysed by 5'/3'-nucleotidase: surE.
4) Adenosine => Inosine. Adenosine + H2O <=> Inosine + Ammonia (R01560, EC 3.5.4.4). Catalysed by adenosine deaminase: LLE51_003850.
5) Inosine <=> Hypoxanthine. Inosine + Orthophosphate <=> Hypoxanthine + alpha-D-Ribose 1-phosphate (R01863, EC 2.4.2.1). Catalysed by purine-nucleoside phosphorylase: LLE51_003835.
6) Hypoxanthine => Xanthine. Hypoxanthine + NAD+ + H2O <=> Xanthine + NADH + H+ (R01768, EC 1.17.1.4). Catalysed by xanthine dehydrogenase YagS FAD-binding subunit: LLE51_005880.
7) Xanthine => Urate. Xanthine + NAD+ + H2O <=> Urate + NADH + H+ (R02103, EC 1.17.1.4). Catalysed by xanthine dehydrogenase YagS FAD-binding subunit: LLE51_005880.

[Guanine ribonucleotide degradation, GMP => Urate (module M00959, partly present)]
1) GMP => Guanosine. GMP + H2O <=> Guanosine + Orthophosphate (R01227, EC 3.1.3.5). Catalysed by 5'/3'-nucleotidase: surE.
2) Guanosine <=> Guanine. Guanosine + Orthophosphate <=> Guanine + alpha-D-Ribose 1-phosphate (R02147, EC 2.4.2.1). Catalysed by purine-nucleoside phosphorylase: LLE51_003835.
3) Guanine => Xanthine. Guanine + H2O <=> Xanthine + Ammonia (R01676, EC 3.5.4.3). Catalysed by guanine deaminase: guaD (LLE51_014115).
4) Xanthine => Urate. Reaction R02103 (LLE51_005880), as in step 7 of module M00958.

[Guanine ribonucleotide biosynthesis, IMP => GDP,GTP (module M00050, partly present)]
1) IMP => Xanthosine 5'-phosphate. Reaction R01130.
2) Xanthosine 5'-phosphate => GMP. Reaction R01230 or R01231.
3) GMP <=> GDP. ATP + GMP <=> ADP + GDP (R00332, EC 2.7.4.8). Catalysed by guanylate kinase: gmk (LLE51_008790).
4) GDP <=> GTP. ATP + GDP <=> ADP + GTP (R00330, EC 2.7.4.6). Catalysed by nucleoside-diphosphate kinase: ndk.

[Further reactions]
* 5-Hydroxyisourate => 5-Hydroxy-2-oxo-4-ureido-2,5-dihydro-1H-imidazole-5-carboxylate. 5-Hydroxyisourate + H2O <=> 5-Hydroxy-2-oxo-4-ureido-2,5-dihydro-1H-imidazole-5-carboxylate (R06601, EC 3.5.2.17). Catalysed by 5-hydroxyisourate hydrolase: uraH (LLE51_007500).
* 5-Hydroxy-2-oxo-4-ureido-2,5-dihydro-1H-imidazole-5-carboxylate => (S)-Allantoin. 5-Hydroxy-2-oxo-4-ureido-2,5-dihydro-1H-imidazole-5-carboxylate <=> (S)-Allantoin + CO2 (R06604, EC 4.1.1.97). Catalysed by 2-oxo-4-hydroxy-4-carboxy-5-ureidoimidazoline decarboxylase: uraD (LLE51_007495).
* (S)-Allantoin <=> Allantoate. (S)-Allantoin + H2O <=> Allantoate (R02425, EC 3.5.2.5). Catalysed by allantoinase: puuE (LLE51_007475).
* Adenine => Hypoxanthine. Adenine + H2O <=> Hypoxanthine + Ammonia (R01244, EC 3.5.4.2). Catalysed by adenine deaminase: ade (LLE51_012645).
* Hypoxanthine => IMP. IMP + Diphosphate <=> Hypoxanthine + 5-Phospho-alpha-D-ribose 1-diphosphate (R01132, EC 2.4.2.8). Catalysed by hypoxanthine phosphoribosyltransferase: hpt (LLE51_000330).
* Adenine <=> Deoxyadenosine. Deoxyadenosine + Orthophosphate <=> Adenine + 2-Deoxy-D-ribose 1-phosphate (R02557, EC 2.4.2.1). Catalysed by purine-nucleoside phosphorylase: LLE51_003835.
* dADP <=> dATP. ATP + dADP <=> ADP + dATP (R01137, EC 2.7.4.6). Catalysed by nucleoside-diphosphate kinase: ndk.
* dAMP <=> Deoxyadenosine. dAMP + H2O <=> Deoxyadenosine + Orthophosphate (R02088, EC 3.1.3.5). Catalysed by 5'/3'-nucleotidase: surE.
* Deoxyadenosine => Deoxyinosine. Deoxyadenosine + H2O <=> Deoxyinosine + Ammonia (R02556, EC 3.5.4.4). Catalysed by adenosine deaminase: LLE51_003850.
* Deoxyinosine <=> Hypoxanthine. Deoxyinosine + Orthophosphate <=> Hypoxanthine + 2-Deoxy-D-ribose 1-phosphate (R02748, EC 2.4.2.1). Catalysed by purine-nucleoside phosphorylase: LLE51_003835.
* Adenosine <=> Adenine. Adenosine + Orthophosphate <=> Adenine + alpha-D-Ribose 1-phosphate (R01561, EC 2.4.2.1). Catalysed by purine-nucleoside phosphorylase: LLE51_003835.
* Xanthine => Xanthosine 5'-phosphate. Xanthosine 5'-phosphate + Diphosphate <=> Xanthine + 5-Phospho-alpha-D-ribose 1-diphosphate (R02142, EC 2.4.2.22, 2.4.2.8). Catalysed by hypoxanthine phosphoribosyltransferase: hpt; xanthine phosphoribosyltransferase: gpt (LLE51_012685).
* Xanthosine 5'-phosphate => Xanthosine. Xanthosine 5'-phosphate + H2O <=> Xanthosine + Orthophosphate (R02719, EC 3.1.3.5). Catalysed by 5'/3'-nucleotidase: surE.
* Xanthosine <=> Xanthine. Xanthosine + Orthophosphate <=> Xanthine + alpha-D-Ribose 1-phosphate (R02297, EC 2.4.2.1). Catalysed by purine-nucleoside phosphorylase: LLE51_003835.
* Urea => HCO3- + Ammonia. Urea + 2 H2O <=> HCO3- + 2 Ammonia (R13420, EC 3.5.1.5). Catalysed by urease subunit alpha: ureC (LLE51_006105).
* ATP => AMP. ATP + H2O <=> AMP + Diphosphate (R00087, EC 3.6.1.9). Catalysed by nucleoside triphosphate diphosphatase: mazG (LLE51_010740).
* ATP => 3',5'-Cyclic AMP. ATP <=> 3',5'-Cyclic AMP + Diphosphate (R00089, EC 4.6.1.1). Catalysed by adenylate cyclase: LLE51_017930.
* 3',5'-Cyclic AMP => AMP. 3',5'-Cyclic AMP + H2O <=> AMP (R00191, EC 3.1.4.53). Catalysed by 3',5'-cyclic-AMP phosphodiesterase: LLE51_017060.
* Guanine => GMP. GMP + Diphosphate <=> Guanine + 5-Phospho-alpha-D-ribose 1-diphosphate (R01229, EC 2.4.2.22, 2.4.2.8). Catalysed by hypoxanthine phosphoribosyltransferase: hpt; xanthine phosphoribosyltransferase: gpt.
* dGDP <=> dGTP. ATP + dGDP <=> ADP + dGTP (R01857, EC 2.7.4.6). Catalysed by nucleoside-diphosphate kinase: ndk.
* dGTP => dGMP. dGTP + H2O <=> dGMP + Diphosphate (R01855, EC 3.6.1.-). Catalysed by XTP/dITP diphosphohydrolase: rdgB (LLE51_003285).
* dGMP <=> Deoxyguanosine. dGMP + H2O <=> Deoxyguanosine + Orthophosphate (R01968, EC 3.1.3.5). Catalysed by 5'/3'-nucleotidase: surE.
* dGMP <=> dGDP. ATP + dGMP <=> ADP + dGDP (R02090, EC 2.7.4.8). Catalysed by guanylate kinase: gmk.
* N6-Succino-2-amino-2'-deoxyadenylate => dZMP. N6-Succino-2-amino-2'-deoxyadenylate <=> dZMP + Fumarate (R12851, EC 4.3.2.2). Catalysed by adenylosuccinate lyase: purB.
* dZMP => dZDP. dZMP + ATP <=> dZDP + ADP (R12852, EC 2.7.4.8). Catalysed by guanylate kinase: gmk.
* dZDP => dZTP. dZDP + ATP <=> dZTP + ADP (R12853, EC 2.7.4.6). Catalysed by nucleoside-diphosphate kinase: ndk.
* Deoxyguanosine <=> Guanine. Deoxyguanosine + Orthophosphate <=> Guanine + 2-Deoxy-D-ribose 1-phosphate (R01969, EC 2.4.2.1). Catalysed by purine-nucleoside phosphorylase: LLE51_003835.
* GTP => GMP. GTP + H2O <=> GMP + Diphosphate (R00426, EC 3.6.1.9). Catalysed by nucleoside triphosphate diphosphatase: mazG.
* GTP => 3',5'-Cyclic GMP. GTP <=> 3',5'-Cyclic GMP + Diphosphate (R00434, EC 4.6.1.1). Catalysed by adenylate cyclase: LLE51_017930.
* IDP <=> ITP. ATP + IDP <=> ADP + ITP (R00722, EC 2.7.4.6). Catalysed by nucleoside-diphosphate kinase: ndk.
* ITP => IMP. ITP + H2O <=> IMP + Diphosphate (R00720, EC 3.6.1.66). Catalysed by XTP/dITP diphosphohydrolase: rdgB; nucleoside triphosphate diphosphatase: mazG.
* XTP => Xanthosine 5'-phosphate. XTP + H2O <=> Xanthosine 5'-phosphate + Diphosphate (R02720, EC 3.6.1.66). Catalysed by XTP/dITP diphosphohydrolase: rdgB.
* dIDP <=> dITP. ATP + dIDP <=> ADP + dITP (R03530, EC 2.7.4.6). Catalysed by nucleoside-diphosphate kinase: ndk.
* dITP => 2'-Deoxyinosine 5'-phosphate. dITP + H2O <=> 2'-Deoxyinosine 5'-phosphate + Diphosphate (R03531, EC 3.6.1.66). Catalysed by XTP/dITP diphosphohydrolase: rdgB.
* 3'-AMP => Adenosine. 3'-AMP + H2O <=> Adenosine + Orthophosphate (R01562, EC 3.1.3.6). Catalysed by 5'/3'-nucleotidase: surE.
* Guanosine 3'-phosphate => Guanosine. Guanosine 3'-phosphate + H2O <=> Guanosine + Orthophosphate (R02148, EC 3.1.3.6). Catalysed by 5'/3'-nucleotidase: surE.
* Sulfate => Adenylyl sulfate. ATP + Sulfate <=> Diphosphate + Adenylyl sulfate (R00529, EC 2.7.7.4). Catalysed by bifunctional enzyme CysN/CysC: cysN (LLE51_007560); sulfate adenylyltransferase subunit 2: cysD (LLE51_007555).
* Adenylyl sulfate => 3'-Phosphoadenylyl sulfate. ATP + Adenylyl sulfate <=> ADP + 3'-Phosphoadenylyl sulfate (R00509, EC 2.7.1.25). Catalysed by bifunctional enzyme CysN/CysC: cysN.

[Modules complete in this genome]
* De novo purine biosynthesis, PRPP + glutamine => IMP (M00048)
* Adenine ribonucleotide biosynthesis, IMP => ADP,ATP (M00049)
